# Bacterial secretion system - Exiguobacterium sibiricum
KEGG pathway esi03070
Organism: Exiguobacterium sibiricum (Prokaryotes > Bacteria > Bacilli > Exiguobacterium)
Projected from a reference pathway through KEGG orthologs, so not all of it need apply to this organism.
Class: Environmental Information Processing > Membrane transport

[Genes]
  Exig_2093: protein-export membrane protein SecD [K03072]
  Exig_2092: protein-export membrane protein SecF [K03074]
  Exig_0081: preprotein translocase, SecE subunit [K03073]
  Exig_2382: preprotein translocase, SecG subunit [K03075]
  Exig_0116: preprotein translocase, SecY subunit [K03076]
  Exig_2094: preprotein translocase, YajC subunit [K03210]
  Exig_3048: 60 kDa inner membrane insertion protein [K03217]
  Exig_2426: preprotein translocase, SecA subunit [K03070; EC 7.4.2.8]
  Exig_2479: SecA DEAD domain protein [K03070; EC 7.4.2.8]
  Exig_1903: signal recognition particle-docking protein FtsY [K03110]
  Exig_1901: signal recognition particle protein [K03106; EC 3.6.5.4]
  Exig_2786: twin-arginine translocation protein, TatA/E family subunit [K03116]
  Exig_2785: Sec-independent protein translocase, TatC subunit [K03118]
